Receptor: Q6L569
Organism: Oryza sativa Japonica Group

Ligands in cell-cell communication lists:
- Os02g0740700: listed by PlantPhoneDB; from orthologs
- Q67VB1: listed by PlantPhoneDB; from orthologs